One subsystem of Gut microbiome atlas model msp_0525, a genome-scale metabolic model of unclassified Muribaculaceae (metagenomic species pangenome msp_0525): 20 reactions.
The model file names no subsystems; reactions are grouped by the subsystem or pathway that their identifiers have in BiGG, VMH, KEGG or MetaCyc, so a group may be only a fragment of its pathway.

reaction | equation | compartment | EC | gene rule | PMID
ATP:oxaloacetate carboxy-lyase (transphosphorylating) | ATP + Oxaloacetate + H+ → ADP + CO2 + Phosphoenolpyruvate | cytosol | 4.1.1.49 | - | -
ATP:pyruvate O2-phosphotransferase | ADP + Phosphoenolpyruvate → ATP + Pyruvate | cytosol | 2.7.1.40 | - | -
pyruvate:thiamin diphosphate acetaldehydetransferase | Pyruvate + TPP + H+ → CO2 + 2-Hydroxyethyl-ThPP | cytosol | 1.2.4.1, 2.2.1.6, 4.1.1.1 | - | -
(S)-Lactate:NAD+ oxidoreductase | NADH + Pyruvate + H+ → NAD + L-Lactate | cytosol | 1.1.1.27 | - | -
pyruvate:ferredoxin 2-oxidoreductase (CoA-acetylating) | CoA + Pyruvate + 2 Oxidizedferredoxin → CO2 + Acetyl-CoA + 2 H+ + 2 Reducedferredoxin | cytosol | 1.2.7.1 | - | -
acetyl-CoA:enzyme N6-(dihydrolipoyl)lysine S-acetyltransferase | Acetyl-CoA + Dihydrolipoamide ⇌ CoA + S-Acetyldihydrolipoamide | cytosol | 2.3.1.12 | - | -
2-Phospho-D-glycerate hydro-lyase | 2-Phospho-D-glycerate ⇌ H2O + Phosphoenolpyruvate | cytosol | 4.2.1.11 | - | -
Acetaldehyde:NAD+ oxidoreductase | H2O + NAD + Acetaldehyde → NADH + Acetate + 2 H+ | cytosol | 1.2.1.3, 1.2.1.5 | - | -
Acetate:CoA ligase (AMP-forming) | ATP + CoA + Acetate + H+ → PPi + AMP + Acetyl-CoA | cytosol | 6.2.1.1 | - | -
alpha-D-Glucose 1-phosphate 1,6-phosphomutase | Glucose-1-phosphate ⇌ D-glucose-6-phosphate | cytosol | 5.4.2.2, 5.4.2.5 | - | -
alpha-D-Glucose 6-phosphate ketol-isomerase | D-glucose-6-phosphate ⇌ beta-D-Glucose 6-phosphate | cytosol | 5.1.3.15, 5.3.1.9 | - | -
beta-D-Glucose 6-phosphate ketol-isomerase | beta-D-Glucose 6-phosphate ⇌ D-fructose-6-phosphate | cytosol | 5.3.1.9 | - | -
D-Glyceraldehyde-3-phosphate ketol-isomerase | Glyceraldehyde3-phosphate ⇌ Glycerone-phosphate | cytosol | 5.3.1.1 | - | -
D-Glyceraldehyde-3-phosphate:NAD+ oxidoreductase(phosphorylating) | NAD + Phosphate + Glyceraldehyde3-phosphate ⇌ NADH + 1,3-Bisphospho-D-glycerate | cytosol | 1.2.1.12, 1.2.1.13, 1.2.1.59 | - | -
ATP:3-phospho-D-glycerate 1-phosphotransferase | ADP + 1,3-Bisphospho-D-glycerate → ATP + H+ + 3-Phosphoglycerate | cytosol | 2.7.2.3 | - | -
2-Phospho-D-glycerate 2,3-phosphomutase | 2-Phospho-D-glycerate ⇌ 3-Phosphoglycerate | cytosol | 5.4.2.1, 5.4.2.4 | - | -
alpha-D-Glucose 1-epimerase | D-Glucose ⇌ beta-D-Glucose | cytosol | 5.1.3.3 | - | -
ATP:D-glucose 6-phosphotransferase | ATP + beta-D-Glucose → ADP + beta-D-Glucose 6-phosphate | cytosol | 2.7.1.1, 2.7.1.2 | - | -
Arbutin 6-phosphate glucohydrolase | H2O + Arbutin-6P → Quinol + beta-D-Glucose 6-phosphate | cytosol | 3.2.1.86 | - | -
Salicin 6-phosphate glucohydrolase | H2O + Salicin-6P → beta-D-Glucose 6-phosphate + Saligenin | cytosol | 3.2.1.86 | - | -

Subsystem: Glycolysis / Gluconeogenesis